A KEGG organism pathway
Organism: Clavibacter nebraskensis (Prokaryotes > Bacteria > Actinomycetota > Clavibacter)
Projected from a reference pathway through KEGG orthologs, so not all of it need apply to this organism.

[Reaction sequence 1]
(1) D-Glucose 1-phosphate => dTDP-glucose. dTTP + D-Glucose 1-phosphate <=> Diphosphate + dTDP-glucose (R02328, EC 2.7.7.24). Catalysed by glucose-1-phosphate thymidylyltransferase: rmlA (CMN_00976).
(2) dTDP-glucose => dTDP-4-oxo-6-deoxy-D-glucose. dTDP-glucose <=> dTDP-4-oxo-6-deoxy-D-glucose + H2O (R06513, EC 4.2.1.46). Catalysed by dTDP-glucose 4,6-dehydratase: rmlB (CMN_00973).
(3) dTDP-4-oxo-6-deoxy-D-glucose <=> dTDP-4-dehydro-beta-L-rhamnose (R06514, EC 5.1.3.13). Catalysed by dTDP-4-dehydrorhamnose 3,5-epimerase: rmlC (CMN_00975).
(4) dTDP-4-dehydro-beta-L-rhamnose => dTDP-L-rhamnose. dTDP-L-rhamnose + NADP+ <=> dTDP-4-dehydro-beta-L-rhamnose + NADPH + H+ (R02777, EC 1.1.1.133). Catalysed by dTDP-4-dehydrorhamnose reductase: rmlD (CMN_00972).

[Further reactions]
* D-Glucose 1-phosphate <=> D-Glucose 6-phosphate (R08639, EC 5.4.2.2). Catalysed by phosphoglucomutase: pgmA (CMN_00468).
* 1D-myo-Inositol 3-phosphate => myo-Inositol. 1D-myo-Inositol 3-phosphate + H2O <=> myo-Inositol + Orthophosphate (R01187, EC 3.1.3.25). Catalysed by myo-inositol-1(or 4)-monophosphatase: suhB (CMN_02759), CMN_01874.
* myo-Inositol => 2,4,6/3,5-Pentahydroxycyclohexanone. myo-Inositol + NAD+ <=> 2,4,6/3,5-Pentahydroxycyclohexanone + NADH + H+ (R01183, EC 1.1.1.18). Catalysed by myo-inositol 2-dehydrogenase / D-chiro-inositol 1-dehydrogenase: CMN_00749, CMN_00116, CMN_00124.
* D-Glucose => D-Glucose 6-phosphate. ATP + D-Glucose <=> ADP + D-Glucose 6-phosphate (R00299, EC 2.7.1.2). Catalysed by glucokinase: nagC (CMN_02105); glucokinase: glkA (CMN_01854).

[Compounds on the reference map, across all species]
D-Glucose; D-Glucose 6-phosphate; D-Glucose 1-phosphate; myo-Inositol; Streptomycin; dTDP-4-dehydro-beta-L-rhamnose; 2,4,6/3,5-Pentahydroxycyclohexanone; dTDP-glucose; Streptidine 6-phosphate; Streptomycin 6-phosphate; 1-Amino-1-deoxy-scyllo-inositol; Dihydrostreptomycin 6-phosphate; 1-Amino-1-deoxy-scyllo-inositol 4-phosphate; 1-Guanidino-1-deoxy-scyllo-inositol 4-phosphate; 1D-1-Guanidino-3-amino-1,3-dideoxy-scyllo-inositol; dTDP-L-rhamnose; dTDP-L-dihydrostreptose; 1D-myo-Inositol 3-phosphate; 1-Guanidino-1-deoxy-scyllo-inositol; 1D-1-Guanidino-1-deoxy-3-dehydro-scyllo-inositol; O-(1->4)-alpha-L-Dihydrostreptosyl-streptidine 6-phosphate; NDP-N-methyl-L-glucosamine; N1-Amidinostreptamine 6-phosphate; dTDP-4-oxo-6-deoxy-D-glucose

This pathway is Streptomycin biosynthesis - Clavibacter nebraskensis.
KEGG pathway cmc00521
Class: Metabolism > Biosynthesis of other secondary metabolites

Streptomycin is an aminocyclitol-aminoglycoside antibiotic produced by Streptomyces griseus. Streptomycin consists of aminocyclitol (streptidine), 6-deoxyhexose (streptose), and N-methyl-L-glucosamine moieties, which are formed by independent biosynthetic pathways. All of the moieties are derived from D-glucose. The streptidine moiety is synthesized via myo-inositol, which is then oxidized at C-1 and transaminated to give scyllo-inosamine. After phosphorylation, the compound is transamidinated by arginine. The same procedure is repeated at the C-3 position. The streptose moiety is made from D-glucose via a dTDP-glucose pathway. The exact biosynthetic route for the N-methyl-L-glucosamine moiety is unknown, though the biosynthetic gene cluster have been proposed.

[Modules complete in this genome]
* dTDP-L-Rha biosynthesis, Glc-1P => dTDP-L-Rha (M00793)

[Related pathways]
* Polyketide sugar unit biosynthesis
